Organism: Planococcus koreensis. Proteins placed by automatic annotation (unreviewed entries).

Sub-pathway: D-glyceraldehyde 3-phosphate and beta-D-fructose 6-phosphate from D-ribose 5-phosphate and D-xylulose 5-phosphate (non-oxidative stage)
Step 2 of 3: transaldolase (EC 2.2.1.2). Genes: tal (HNQ44_000899, A0A7W8CPY1)
  D-sedoheptulose 7-phosphate + D-glyceraldehyde 3-phosphate = D-erythrose 4-phosphate + beta-D-fructose 6-phosphate [RHEA:17053]

Sub-pathway: D-ribulose 5-phosphate from D-glucose 6-phosphate (oxidative stage)
Step 1 of 3: glucose-6-phosphate dehydrogenase (NADP(+)) (EC 1.1.1.49); glucose-6-phosphate dehydrogenase [NAD(P)(+)] (EC 1.1.1.363). Genes: zwf (HNQ44_001675, A0A7W8FUW2)
  D-glucose 6-phosphate + NADP(+) = 6-phospho-D-glucono-1,5-lactone + NADPH + H(+) [RHEA:15841]
Step 3 of 3: phosphogluconate dehydrogenase (NADP(+)-dependent, decarboxylating) (EC 1.1.1.44). Genes: HNQ44_001676 (A0A7W8FSR1)
  6-phospho-D-gluconate + NADP(+) = D-ribulose 5-phosphate + CO2 + NADPH [RHEA:10116]

Pathway: pentose phosphate pathway (carbohydrate degradation) in Planococcus koreensis.
